Organism: Rattus norvegicus (translated from human by orthology)
Evidence: text mining, prediction, high-throughput screens or automatic expansion of pathway diagrams; not curated as such by hand

Text-mined or predicted regulation:
Map3k8 acts on [this gene product] [Sparser; PMID 23102580]
Ptk2 acts on [this gene product] [REACH; PMID 22734001]
Rps6ka3 acts on [this gene product] [REACH; PMID 22227582]
[this gene product] ([this gene product]) induces transcription of [this gene product] [ExTRI, ReMap, DoRothEA confidence D; PMID 10067876, 17098826, 17207921, 18387357, 18591257, 19276186, 20384792, 21059997, 21084315, 21376121, 22174950, 23239811]
Gata6 (Transcription factor GATA-6) induces transcription of [this gene product] [ExTRI, GEREDB, ReMap, DoRothEA confidence D; PMID 10067876, 14666170, 14715527, 14988427, 21878320]
A6HR90 induces transcription of [this gene product] [ExTRI; PMID 15220332, 18577233]
A6HC66 induces transcription of [this gene product] [GEREDB; PMID 21055290]
A6IPW7 induces transcription of [this gene product] [ExTRI; PMID 11259267]
A6K7B1 induces transcription of [this gene product] [ExTRI; PMID 20692247]
Bhlha15 (Class A basic helix-loop-helix protein 15) induces transcription of [this gene product] [GEREDB; PMID 15486975]
Esrrg (Estrogen-related receptor gamma) induces transcription of [this gene product] [ExTRI; PMID 24083978]
Fli1 induces transcription of [this gene product] [ExTRI; PMID 22056786]
Klf2 (Krueppel-like factor 2) induces transcription of [this gene product] [ExTRI; PMID 23457456]
Lhx9 (LIM/homeobox protein Lhx9) induces transcription of [this gene product] [ExTRI; PMID 18577233]
Maz induces transcription of [this gene product] [ExTRI; PMID 23239811]
Myog induces transcription of [this gene product] [ExTRI; PMID 20384792]
Nfyb induces transcription of [this gene product] [GEREDB; PMID 21059997]
Nr2f1 induces transcription of [this gene product] [GEREDB; PMID 18177425]
Sp1 (Transcription factor Sp1) induces transcription of [this gene product] [GEREDB, ReMap, DoRothEA confidence D; PMID 14988427]
Tal1 induces transcription of [this gene product] [ExTRI; PMID 22773876]
Tp53 (Cellular tumor antigen p53) induces transcription of [this gene product] [ExTRI; PMID 21084315]
Usf2 induces transcription of [this gene product] [ExTRI; PMID 17021344]
Zbtb16 induces transcription of [this gene product] [ExTRI; PMID 22558183]
Znf260 (Zinc finger protein 260) induces transcription of [this gene product] [GEREDB; PMID 16166646]
Transcription factors without a cited paper, each regulates transcription of [this gene product]: A0A8I5ZMQ8, Egr1, Esr1, Foxa1, Tfap2c [PAZAR, DoRothEA confidence D]; A0A8I6AEB9, A0A8I6AMA1, A6HL66, E2f6, Eomes, Hhex, Hnf4g, Mbd1, Nr5a2, Pax6, Rxra, Smad4 [ReMap, DoRothEA confidence D]; A6JNM5 [IntAct, DoRothEA confidence D]; Gata3 [JASPAR, PAZAR, DoRothEA confidence C]; Hnf4a [ARACNe-GTEx, PAZAR, ReMap, DoRothEA confidence B]; Suz12, Tcf12 [ENCODE-proximal]
Phosphorylation at Ser105 by Rhoa [REACH, Sparser; PMID 12878473, 22758628]; Ptk2 [REACH; PMID 22734001]; Map3k8 [Sparser; PMID 23102580]
Phosphorylation at Ser261 by Rps6ka3 [REACH; PMID 22227582]

Target: Gata4
Identifier: P46152
Protein name: Transcription factor GATA-4